LPS lipid A biosynthesis in Clavibacter lycopersici

Class: Bacterial outer membrane biogenesis. Proteins placed by automatic annotation (unreviewed entries).

Member: UDP-N-acetylglucosamine diphosphorylase (EC 2.7.7.23); glucosamine-1-phosphate N-acetyltransferase (EC 2.3.1.157). Genes: glmU (DZG00_03985, A0A399TEG0)
  N-acetyl-alpha-D-glucosamine 1-phosphate + UTP + H(+) = UDP-N-acetyl-alpha-D-glucosamine + diphosphate [RHEA:13509]
  alpha-D-glucosamine 1-phosphate + acetyl-CoA = N-acetyl-alpha-D-glucosamine 1-phosphate + CoA + H(+) [RHEA:13725]
